Organism: Cucumis sativus
Source: MapMan bin assignment (MapMan store resource 536)

Genes assigned to this bin (2):
- csav3_3g032100
- csav3_7g031000

MapMan bin: Cell wall organisation > pectin > modification and degradation > polygalacturonase activities > polygalacturonase (QRT2)
Identifier: 21.3.5.1.1
Parent bin: Cell wall organisation > pectin > modification and degradation > polygalacturonase activities
